Organism: Actinidia chinensis
Source: MapMan bin assignment (PLAZA 5.0)

Genes assigned to this bin (16):
Actinidia22810, Actinidia34034, Actinidia12193, Actinidia27455, Actinidia03370, Actinidia22755, Actinidia15542, Actinidia34327, Actinidia14801, Actinidia32471, Actinidia25969, Actinidia21920, Actinidia31309, Actinidia18724, Actinidia26347, Actinidia22424

MapMan bin: RNA biosynthesis > transcriptional regulation > transcription factor (PLATZ)
Identifier: 15.5.41
Parent bin: RNA biosynthesis > transcriptional regulation
